Organism: Actinomadura hallensis. Proteins placed by automatic annotation (unreviewed entries).

Sub-pathway: FAD from FMN
Step 1 of 1: FAD synthase (EC 2.7.7.2); riboflavin kinase (EC 2.7.1.26). Genes: FHX41_4117 (A0A543III1)
  FMN + ATP + H(+) = FAD + diphosphate [RHEA:17237]
  riboflavin + ATP = FMN + ADP + H(+) [RHEA:14357]

Pathway: FAD biosynthesis (cofactor biosynthesis) in Actinomadura hallensis.
